Clusters of the STRING functional association network
Organism: Rhodococcus erythropolis
Each line gives the genes, then the name.

AKD98696.1, AKD98697.1, AKD98699.1, AKD98700.1, AKD98701.1 -> Mixed, incl. Base-excision repair, AP site formation, and Mycobacterial 4 TMS phage holin, superfamily IV
kynA, AKD96598.1, AKD98180.1, AKD98490.1, AKE00854.1, AKD98780.1, AKD98781.1, yvoA_3, AKD99520.1, AKD99523.1, hutU, hutI, hutG, AKD99795.1, kynU, kynB, AKD99807.1, aspA-2, AKD99944.1, AKD99945.1, AKD99946.1, AKD99947.1 -> Mixed, incl. Formate metabolic process, and Tryptophan catabolic process
AKD96598.1, AKD98180.1, AKD98490.1, yvoA_3, AKD99520.1, AKD99523.1, hutU, hutI, hutG, AKD99807.1, aspA-2, AKD99944.1, AKD99945.1, AKD99946.1, AKD99947.1 -> Mixed, incl. Formate metabolic process, and Asparagine metabolic process
AKD99520.1, AKD99523.1, hutU, hutI, hutG -> Histidine metabolism
AKD98180.1, AKD99807.1, aspA-2, AKD99944.1, AKD99945.1, AKD99946.1, AKD99947.1 -> Mixed, incl. Asparagine metabolic process, and L-Aspartase-like
kynA, AKE00854.1, AKD98780.1, AKD98781.1, AKD99795.1, kynU, kynB -> Tryptophan catabolic process, and Citrate transporter-like domain
AKE00498.1, ppk, AKD97378.1, AKD97379.1, AKD97380.1, AKE00631.1, AKD97381.1, AKD98092.1, AKE00738.1, AKE00739.1, AKE00740.1, AKD98093.1, AKD98094.1, AKD98540.1, AKD98599.1, AKD98600.1, AKD98601.1, AKD99017.1, AKE00199.1, AKE00200.1, AKE01077.1 -> Mixed, incl. Polyphosphate kinase activity, and Nucleus
AKE00498.1, ppk, AKD97378.1, AKD97379.1, AKD97380.1, AKE00631.1, AKD97381.1, AKD98599.1, AKD98600.1, AKD98601.1, AKD99017.1, AKE01077.1 -> Mixed, incl. Polyphosphate kinase activity, and Carbon-nitrogen hydrolase
AKE00498.1, ppk, AKE00631.1, AKD99017.1, AKE01077.1 -> Polyphosphate kinase activity
AKD98092.1, AKE00738.1, AKE00739.1, AKE00740.1, AKD98093.1, AKD98094.1 -> Mixed, incl. Antigen processing-Cross presentation, and Coenzyme A metabolic process
AKD95767.1, AKD95768.1, AKD95857.1, AKE00373.1, AKD96363.1, AKD96473.1, AKD96636.1, AKD96698.1, AKD96699.1, AKE00557.1, AKD97108.1, AKD97486.1, AKE00699.1, AKD97872.1, AKD97873.1, AKD97875.1, AKD97876.1, AKD98118.1, AKD98119.1, AKD98454.1, AKD98455.1, AKD98456.1, AKD98613.1, AKD98614.1, AKD98615.1, AKD98616.1, AKD98685.1, AKD98686.1, AKD98687.1, AKD98726.1, AKD98802.1, AKD98803.1, AKD99013.1, AKE00888.1, AKD99153.1, AKD99154.1, AKE00911.1, AKD99173.1, AKD99178.1, AKD99179.1, efpA_5, AKD99315.1, AKD99460.1, AKD99461.1, AKE01000.1, AKD99834.1, AKD99835.1, AKE01005.1, AKD99846.1, AKD99882.1, AKD99894.1, AKD99897.1, AKD99898.1, AKD99899.1, AKD99900.1, AKD99901.1, AKE00269.1 -> Mixed, incl. Major Facilitator Superfamily, and Sugar (and other) transporter
AKD95767.1, AKD95768.1, AKD95857.1, AKE00373.1, AKD96363.1, AKD96473.1, AKD96636.1, AKD96698.1, AKD96699.1, AKE00557.1, AKD97108.1, AKD97486.1, AKE00699.1, AKD97872.1, AKD97873.1, AKD97875.1, AKD97876.1, AKD98118.1, AKD98119.1, AKD98454.1, AKD98455.1, AKD98456.1, AKD98685.1, AKD98686.1, AKD98687.1, AKD98726.1, AKD98802.1, AKD98803.1, AKD99013.1, AKE00888.1, AKD99153.1, AKD99154.1, AKE00911.1, AKD99173.1, AKD99178.1, AKD99179.1, efpA_5, AKD99315.1, AKD99460.1, AKD99461.1, AKE01000.1, AKD99834.1, AKD99835.1, AKE01005.1, AKD99846.1, AKD99882.1, AKE00269.1 -> Mixed, incl. Major Facilitator Superfamily, and Sugar (and other) transporter
AKD95767.1, AKD95768.1, AKD96363.1, AKD96473.1, AKD96636.1, AKE00557.1, AKD97108.1, AKD97486.1, AKE00699.1, AKD97872.1, AKD97873.1, AKD97875.1, AKD97876.1, AKD98118.1, AKD98119.1, AKD98454.1, AKD98455.1, AKD98456.1, AKD98726.1, AKD98802.1, AKD98803.1, AKD99013.1, AKE00888.1, AKD99153.1, AKD99154.1, AKE00911.1, AKD99173.1, AKD99178.1, AKD99179.1, efpA_5, AKD99315.1, AKD99460.1, AKD99461.1, AKE01000.1, AKD99834.1, AKD99835.1, AKE01005.1, AKD99846.1, AKD99882.1, AKE00269.1 -> Mixed, incl. Major Facilitator Superfamily, and Sugar (and other) transporter
AKD99604.1, AKD99605.1, AKE00973.1, AKE00974.1, AKD99606.1 -> Mixed, incl. Aminoglycoside phosphotransferase, and ABC transporter transmembrane region
AKD95767.1, AKD95768.1, AKD96363.1, AKD96473.1, AKD96636.1, AKE00557.1, AKD97108.1, AKD97486.1, AKE00699.1, AKD97872.1, AKD97873.1, AKD97875.1, AKD97876.1, AKD98118.1, AKD98119.1, AKD98726.1, AKD98802.1, AKD99153.1, AKD99154.1, AKE00911.1, AKD99173.1, AKD99178.1, AKD99179.1, AKD99460.1, AKD99461.1, AKE01000.1, AKD99834.1, AKD99835.1, AKE01005.1, AKD99846.1, AKD99882.1, AKE00269.1 -> Major Facilitator Superfamily, and Sugar (and other) transporter
AKD95767.1, AKD95768.1, AKD96363.1, AKD96473.1, AKD96636.1, AKE00557.1, AKD97108.1, AKD97486.1, AKD98118.1, AKD98119.1, AKD98726.1, AKD98802.1, AKD99153.1, AKD99154.1, AKE00911.1, AKD99173.1, AKD99178.1, AKD99179.1, AKD99460.1, AKD99461.1, AKE01000.1, AKD99834.1, AKD99835.1, AKE01005.1, AKD99846.1, AKD99882.1, AKE00269.1 -> Major Facilitator Superfamily, and Sugar (and other) transporter
AKD96363.1, AKD96473.1, AKD96636.1, AKE00557.1, AKD97108.1, AKD97486.1, AKD98118.1, AKD98119.1, AKD98726.1, AKD98802.1, AKD99173.1, AKD99178.1, AKD99179.1, AKD99460.1, AKD99461.1, AKE01000.1, AKD99834.1, AKD99835.1, AKE01005.1, AKD99846.1, AKD99882.1, AKE00269.1 -> Major Facilitator Superfamily, and Sugar (and other) transporter
AKD96363.1, AKD96473.1, AKD96636.1, AKE00557.1, AKD97108.1, AKD97486.1, AKD98118.1, AKD98119.1, AKD98726.1, AKD98802.1, AKD99173.1, AKD99178.1, AKD99179.1, AKE01005.1, AKD99846.1, AKD99882.1, AKE00269.1 -> Mixed, incl. Sugar (and other) transporter, and Major facilitator superfamily
AKD96363.1, AKD96473.1, AKD96636.1, AKE00557.1, AKD97108.1, AKD97486.1, AKD98802.1, AKD99173.1, AKE01005.1, AKD99846.1, AKD99882.1, AKE00269.1 -> Mixed, incl. Sugar (and other) transporter, and Major facilitator superfamily
AKE00557.1, AKD97108.1, AKD97486.1, AKD98802.1, AKD99173.1, AKD99846.1, AKD99882.1 -> Sugar (and other) transporter, and Major Facilitator Superfamily
AKD96363.1, AKD96473.1, AKD96636.1, AKE01005.1, AKE00269.1 -> Xenobiotic export from cell, and Sugar (and other) transporter
AKE00699.1, AKD97872.1, AKD97873.1, AKD97875.1, AKD97876.1 -> Mixed, incl. PAC2 family, and RNA pseudouridylate synthase
AKD98454.1, AKD98455.1, AKD98456.1, efpA_5, AKD99315.1 -> Mixed, incl. Alanine catabolic process, and Drug resistance transporter EmrB-like
AKD95857.1, AKE00373.1, AKD96698.1, AKD96699.1, AKD98685.1, AKD98686.1, AKD98687.1 -> Mixed, incl. SnoaL-like domain, and Sugar (and other) transporter
AKD95826.1, AKE00389.1, AKD96013.1, AKD96057.1, AKD97000.1, AKD97001.1, AKD97002.1, AKE00578.1, AKD98101.1, AKD98102.1, gutB_2, yhdN_1, AKD98989.1, AKD98990.1, AKD98991.1, AKD98992.1, AKE00889.1, AKD99064.1, AKD99468.1 -> Mixed, incl. Aldo/keto reductase family, and Carbohydrate utilization
AKD99894.1, AKD99897.1, AKD99898.1, AKD99899.1, AKD99900.1, AKD99901.1 -> Mixed, incl. Alternative NADH dehydrogenase, and LysR, substrate-binding
AKD95826.1, AKE00389.1, AKD96013.1, AKD96057.1, AKE00578.1, AKD98101.1, AKD98102.1, gutB_2, yhdN_1, AKD98992.1, AKE00889.1, AKD99064.1, AKD99468.1 -> Aldo/keto reductase family, and Carbohydrate utilization
AKD97682.1, AKD97683.1, AKD97684.1, AKE00673.1, AKE00674.1 -> Mixed, incl. CHAP domain, and mRNA catabolic process
AKD95983.1, AKD95984.1, AKD95985.1, AKD95987.1, AKD95988.1, AKD95989.1 -> Mixed, incl. AraC-binding-like domain, and Acetyltransferase (GNAT) family
AKD95826.1, AKD96057.1, AKE00578.1, yhdN_1, AKD98992.1, AKE00889.1 -> Aldo/keto reductase family
AKD95714.1, AKD95715.1, AKD95717.1, AKD95719.1, AKD95720.1 -> Mixed, incl. Alpha/beta hydrolase, and YbaB/EbfC DNA-binding family
AKD95879.1, AKE00378.1, AKD95881.1, AKD95882.1, AKE00379.1, AKD95883.1, AKD95884.1, AKD95885.1, AKE00380.1, AKD95886.1, AKD95887.1, AKD95888.1, AKD95889.1, AKD97511.1, alx_3, AKD97867.1, AKD97869.1, yceD_2, AKD98753.1, AKD99021.1, AKD99267.1, AKD99268.1, AKE00924.1, AKD99300.1, AKD99902.1, AKD99903.1, AKD99904.1, AKD99907.1, AKD99909.1, AKE01020.1, AKD99911.1, AKD99914.1, AKE01021.1 -> Mixed, incl. Response to tellurium ion, and Mitochondrial biogenesis AIM24
AKD95879.1, AKE00378.1, AKD95881.1, AKD95882.1, AKE00379.1, AKD95883.1, AKD95884.1, AKD95885.1, AKE00380.1, AKD95886.1, AKD95887.1, AKD95888.1, AKD95889.1, yceD_2, AKD98753.1, AKD99021.1, AKD99267.1, AKD99268.1, AKE00924.1, AKD99300.1 -> Mixed, incl. Response to tellurium ion, and Mitochondrial biogenesis AIM24
AKD95881.1, AKD95882.1, AKD95883.1, AKD95884.1, AKD95885.1, AKE00380.1, AKD95886.1, AKD95888.1, AKD95889.1, yceD_2, AKD98753.1, AKD99267.1, AKD99268.1, AKE00924.1, AKD99300.1 -> Response to tellurium ion, and Mitochondrial biogenesis AIM24
AKD95881.1, AKD95882.1, AKD95883.1, AKD95884.1, AKD95885.1, AKE00380.1, AKD95886.1, AKD95888.1, AKD95889.1, AKD98753.1 -> Mixed, incl. Response to tellurium ion, and Citrate lyase beta subunit-like
AKD95883.1, AKD95884.1, AKD95885.1, AKE00380.1, AKD95886.1 -> Mixed, incl. Citrate lyase beta subunit-like, and TerD domain
AKD99907.1, AKD99909.1, AKE01020.1, AKD99911.1, AKD99914.1, AKE01021.1 -> Mixed, incl. Phosphoribulokinase / Uridine kinase family, and CdaR, GGDEF-like domain
AKD95797.1, nhaA, AKD95799.1, rpfE_1, AKD96351.1, cspA_2, yhjD_1, AKD96408.1, AKD96420.1, AKE00466.1, AKE00467.1, AKD96421.1, AKD96422.1, AKD96423.1, AKD96424.1, AKD96425.1, AKD96426.1, AKD96427.1, AKD96428.1, AKD96780.1, AKD96827.1, AKE00532.1, AKD96828.1, AKD96829.1, AKE00533.1, AKD96876.1, AKD97482.1, AKD97574.1, AKD97831.1, AKD98518.1, AKD98519.1, AKD98631.1, AKD98632.1, AKD98633.1, AKD98634.1, AKD98635.1, AKD98916.1, AKD98917.1, AKD98983.1, ohrR_2, ohrB, AKD99150.1, corA, AKD99685.1, AKD99686.1, AKE00038.1, AKE00040.1, AKE01040.1 -> Mostly uncharacterized, incl. Asp23 family, cell envelope-related function, and Cell pole
AKD95797.1, nhaA, AKD95799.1, rpfE_1, AKD96351.1, cspA_2, yhjD_1, AKD96408.1, AKD96420.1, AKE00466.1, AKE00467.1, AKD96421.1, AKD96422.1, AKD96423.1, AKD96424.1, AKD96425.1, AKD96426.1, AKD96427.1, AKD96428.1, AKD96827.1, AKE00532.1, AKD96828.1, AKD96829.1, AKE00533.1, AKD96876.1, AKD97482.1, AKD97574.1, AKD97831.1, AKD98518.1, AKD98519.1, AKD98916.1, AKD98917.1, ohrR_2, ohrB, AKD99150.1, corA, AKD99685.1, AKD99686.1, AKE00038.1, AKE00040.1, AKE01040.1 -> Mostly uncharacterized, incl. Asp23 family, cell envelope-related function, and Cell pole
AKD95797.1, nhaA, AKD95799.1, rpfE_1, AKD96351.1, AKD96427.1, AKD96428.1, AKD96876.1, AKD97482.1, AKD97574.1, AKD97831.1, AKD98518.1, AKD98519.1, AKD98916.1, AKD98917.1, ohrR_2, ohrB, AKD99150.1, corA, AKD99685.1, AKD99686.1, AKE00038.1, AKE00040.1, AKE01040.1 -> Mixed, incl. Universal stress protein family, and Transglycosylase-associated protein
